Organism: Brassica oleracea
Source: MapMan bin assignment (PLAZA 5.0)

Genes assigned to this bin (1):
- BolC6t40163H

MapMan bin: Redox homeostasis > glutathione-based redox regulation > glutathione S-transferase activities > class TCHQD glutathione S-transferase
Identifier: 10.3.3.6
Parent bin: Redox homeostasis > glutathione-based redox regulation > glutathione S-transferase activities
